Phospholipid metabolism in Roseospira navarrensis

Class: Lipid metabolism. Proteins placed by automatic annotation (unreviewed entries).

Member: acyl phosphate:glycerol-3-phosphate acyltransferase (EC 2.3.1.275). Genes: plsY (GHC57_04575, A0A7X1ZEI7)
  an acyl phosphate + sn-glycerol 3-phosphate = a 1-acyl-sn-glycero-3-phosphate + phosphate [RHEA:34075]
Member: phosphate acyltransferase (EC 2.3.1.274). Genes: plsX (GHC57_01840, A0A7X1ZD82)
  a fatty acyl-[ACP] + phosphate = an acyl phosphate + holo-[ACP] [RHEA:42292]
